Protein lipoylation via exogenous pathway in Tursiops truncatus

Class: Protein modification. Proteins placed by automatic annotation (unreviewed entries).

Sub-pathway: protein N(6)-(lipoyl)lysine from lipoate
Step 2 of 2: lipoyl amidotransferase (EC 2.3.1.200). Genes: LIPT1 (A0A2U4B0L4)
  N(6)-[(R)-lipoyl]-L-lysyl-[glycine-cleavage complex H protein] + L-lysyl-[lipoyl-carrier protein] = L-lysyl-[glycine-cleavage complex H protein] + N(6)-[(R)-lipoyl]-L-lysyl-[lipoyl-carrier protein] [RHEA:16413]
  (R)-lipoyl-5'-AMP + L-lysyl-[lipoyl-carrier protein] = N(6)-[(R)-lipoyl]-L-lysyl-[lipoyl-carrier protein] + AMP + 2 H(+) [RHEA:20473]
